AGORA2 Lactobacillus brevis KB290: Ubiquinone and other terpenoid-quinone biosynthesis
Organism: Lactobacillus brevis KB290
18 reactions and 6 genes.
Reactions are grouped by the subsystem they have in other AGORA2 strains.

1. oxidoreductase (2OMMBOX), EC 1.14.13.-
   2-Octaprenyl-3-methyl-6-methoxy-1,4-benzoquinone + Nicotinamide adenine dinucleotide phosphate - reduced + O2 -> Water + Nicotinamide adenine dinucleotide phosphate + 2-Octaprenyl-3-methyl-5-hydroxy-6-methoxy-1,4-benzoquinone  (cytoplasm)

2. 3-demethylubiquinone-9 3-o-methyltransferase (DMQMT2), EC 2.1.1.64
   S-Adenosyl-L-methionine + 2-Octaprenyl-3-methyl-5-hydroxy-6-methoxy-1,4-benzoquinone <-> S-Adenosyl-L-homocysteine + Ubiquinone-8  (cytoplasm)

3. S-adenosylmethione:2-demthylmenaquinone methyltransferase (menaquinone 7), reversed (AMMQT7rev), EC 2.1.1.163
   S-Adenosyl-L-homocysteine + proton + Menaquinone 7 -> 2-Demethylmenaquinone 7 + S-Adenosyl-L-methionine  (cytoplasm)

4. 1,4-dihydroxy-2-naphthoate polyprenyltransferase (DHNAOT7), EC 2.5.1.74
   2-Demethylmenaquinone 7 + Carbon dioxide + Nicotinamide adenine dinucleotide - reduced + Diphosphate -> 1,4-Dihydroxy-2-naphthoate + all-trans-Heptaprenyl diphosphate + Nicotinamide adenine dinucleotide  (cytoplasm)

5. 1,4-dihydroxy-2-naphthoate octaprenyltransferase (DHNAOT)
   1,4-Dihydroxy-2-naphthoate + all-trans-Octaprenyl diphosphate -> 2-Demethylmenaquinone 8 + Carbon dioxide + proton + Diphosphate  (cytoplasm)
   Genes: 1001583.3.1543.peg

6. S-adenosylmethione:2-demthylmenaquinone methyltransferase (menaquinone 8) (AMMQT8r)
   2-Demethylmenaquinone 8 + S-Adenosyl-L-methionine <-> S-Adenosyl-L-homocysteine + proton + Menaquinone 8  (cytoplasm)
   Genes: 1001583.3.1891.peg

7. 2-octaprenyl-6-hydroxyphenol methylase (OHPHM), EC 2.1.1.222, 2.1.1.64
   2-Octaprenyl-6-hydroxyphenol + S-Adenosyl-L-methionine -> 2-Octaprenyl-6-methoxyphenol + S-Adenosyl-L-homocysteine + proton  (cytoplasm)

8. rxn03396 (R04989)
   2-Octaprenyl-6-methoxyphenol + Nicotinamide adenine dinucleotide phosphate - reduced + O2 -> 2-Octaprenyl-6-methoxy-1,4-benzoquinone + Water + proton + Nicotinamide adenine dinucleotide phosphate  (cytoplasm)

9. Hydroxybenzoate octaprenyltransferase (HBZOPT), EC 2.5.1.39
   4-hydroxybenzoate + all-trans-Octaprenyl diphosphate -> 3-Octaprenyl-4-hydroxybenzoate + Diphosphate  (cytoplasm)

10. Octaprenyl-hydroxybenzoate decarboxylase (OPHBDC), EC 4.1.1.-
   3-Octaprenyl-4-hydroxybenzoate + proton -> 2-Octaprenylphenol + Carbon dioxide  (cytoplasm)
   Genes: 1001583.3.1958_6.peg

11. 2-Octaprenylphenol hydroxylase (OPHHX)
   2-Octaprenylphenol + 0.5 O2 -> 2-Octaprenyl-6-hydroxyphenol  (cytoplasm)

12. 4-hydroxybenzoate:pyruvate ligase, reversible (4HPL)
   4-hydroxybenzoate + Pyruvate <-> chorismate  (cytoplasm)

13. Isochorismate Synthase (ICHORSi)
   chorismate -> Isochorismate  (cytoplasm)

14. 2-succinyl-6-hydroxy-2,4-cyclohexadiene-1-carboxylate synthase (SHCHCS), EC 4.2.99.20
   Isochorismate + Succinic semialdehyde -> 2-Succinyl-6-hydroxy-2,4-cyclohexadiene-1-carboxylate + Pyruvate  (cytoplasm)

15. O-succinylbenzoate-CoA synthase (SUCBZS), EC 4.2.1.-
   2-Succinyl-6-hydroxy-2,4-cyclohexadiene-1-carboxylate -> Water + o-Succinylbenzoate  (cytoplasm)

16. o-succinylbenzoate-CoA ligase (SUCBZL), EC 6.2.1.26
   ATP + Coenzyme A + o-Succinylbenzoate -> AMP + Diphosphate + O-Succinylbenzoyl-CoA  (cytoplasm)
   Genes: 1001583.3.61.peg

17. 1,4-dihydroxy-2-naphthoyl-CoA synthase (DHNAS)
   proton + O-Succinylbenzoyl-CoA -> 1,4-Dihydroxy-2-naphthoyl-CoA + Water  (cytoplasm)
   Genes: LVISKB_RS00275

18. naphthoate synthase (NPHS), EC 4.1.3.36
   O-Succinylbenzoyl-CoA -> Coenzyme A + 1,4-Dihydroxy-2-naphthoate  (cytoplasm)
   Genes: 1001583.3.60.peg